A KEGG organism pathway
Organism: Siccibacter colletis (Prokaryotes > Bacteria > Enterobacteria > Siccibacter)
The steps and any description are KEGG's general ones. This genome's genes are matched to them by orthology.

Genes
- rnc (KFZ77_14535): ribonuclease III [K03685; EC 3.1.26.3]
- orn (KFZ77_17355): oligoribonuclease [K13288; EC 3.1.-.-]

This pathway is Ribosome biogenesis in eukaryotes - Siccibacter colletis.
KEGG pathway scol03008
Class: Genetic Information Processing > Translation

Ribosomes are the cellular factories responsible for making proteins. In eukaryotes, ribosome biogenesis involves the production and correct assembly of four rRNAs and about 80 ribosomal proteins. It requires hundreds of factors not present in the mature particle. In the absence of these proteins, ribosome biogenesis is stalled and cell growth is terminated even under optimal growth conditions. The primary pre-rRNA transcript is assembled into the 90S pre-ribosome, which contains both 40S and 60S assembly factors. Within this complex, the pre-rRNA is cleaved. pre-60S ribosomes are subjected to several sequential processing steps in the nucleoplasm involving numerous assembly intermediates before it is exported to the cytoplasm and matured into the 60S ribosomal subunit. The pre-40S ribosome is matured to the small ribosomal subunit in the cytoplasm by cleavage.
